ErbB signaling
Organism: Gallus gallus. WikiPathways WP673.
This pathway was inferred from Homo sapiens pathway WP673.gpml (WP673_r140481) with a 88.0% conversion rate.
Classified as: oxidative phosphorylation pathway; multiple sclerosis; epidermal growth factor/neuregulin signaling pathway; Alzheimer's disease; cancer

The ErbB protein family or epidermal growth factor receptor (EGFR) family is a family of four structurally related receptor tyrosine kinases. Insufficient ErbB signaling in humans is associated with the development of neurodegenerative diseases, such as multiple sclerosis and Alzheimer's Disease. In mice loss of signaling by any member of the ErbB family results in embryonic lethality with defects in organs including the lungs, skin, heart and brain. Excessive ErbB signaling is associated with the development of a wide variety of types of solid tumor. ErbB-1 and ErbB-2 are found in many human cancers and their excessive signaling may be critical factors in the development and malignancy of these tumors.

The ErbB protein family consists of 4 members

* ErbB-1, also named epidermal growth factor receptor (EGFR)

* ErbB-2, also named HER2 in humans and neu in rodents

* ErbB-3, also named HER3 and

* ErbB-4, also named HER4

The four members of the ErbB protein family are capable of forming homodimers, heterodimers, and possibly higher order oligomers upon activation by a subset of potential growth factor ligands. Phosphorylation sites were added based on information from PhosphoSitePlus (R), www.phosphosite.org.

Proteins on this pathway have targeted assays available via the CPTAC Assay Portal.

Interactions (the order is not curated; it follows the arrows of the diagram):
1. AKT2 {P at Thr309} -| FOXO1 {P at Thr24, P at Ser256, P at Ser319}
2. FOXO1 {P at Thr24, P at Ser256, P at Ser319} -> CDKN1B
3. EGFR -> (PLCG2, PLCG1 {P at Tyr771, P at Tyr1253, P at Tyr783})
4. EGFR -> (CBL {P at Tyr700}, CBLB)
5. EGFR -> (STAT5A {P at Tyr694}, STAT5A {P at Tyr699})
6. EGFR -> SRC {P at Tyr216, P at Tyr419}
7. EGFR -> GRB2
8. (PLCG2, PLCG1 {P at Tyr771, P at Tyr1253, P at Tyr783}) -> IP3
9. (PLCG2, PLCG1 {P at Tyr771, P at Tyr1253, P at Tyr783}) -> Diacylglycerol
10. IP3 -> ER
11. ER -> Ca²⁺
12. Ca²⁺ -> (CAMK2A, CAMK2B, CAMK2D, CAMK2G)
13. Ca²⁺ -> (PRKCA, PRKCB, PRKCG)
14. (CAMK2A, CAMK2B, CAMK2D, CAMK2G) -> Cellular targets (dashed line)
15. (PRKCA, PRKCB, PRKCG) -> Cellular targets (dashed line)
16. Diacylglycerol -> (PRKCA, PRKCB, PRKCG)
17. (CBL {P at Tyr700}, CBLB) -> Receptor ubiquitylation (dashed line)
18. Receptor ubiquitylation -> Degradation (dashed line)
19. (STAT5A {P at Tyr694}, STAT5A {P at Tyr699}) -> DNA [nucleus]
20. SRC {P at Tyr216, P at Tyr419} -> PTK2 {P at Tyr576, P at Tyr407, P at Tyr397, P at Tyr861, P at Tyr925, P at Tyr577}
21. PTK2 {P at Tyr576, P at Tyr407, P at Tyr397, P at Tyr861, P at Tyr925, P at Tyr577} -> Adhesion Migration (dashed line)
22. GRB2 -> GAB1
23. GAB1 -> (PIK3CA, PIK3R3, PIK3R2 {P at Tyr605, P at Ser608}, PIK3R1, PIK3CD {P at Tyr524, P at Ser1039}, PIK3CB {P at Ser1070})
24. (PIK3CA, PIK3R3, PIK3R2 {P at Tyr605, P at Ser608}, PIK3R1, PIK3CD {P at Tyr524, P at Ser1039}, PIK3CB {P at Ser1070}) -> PIP2
25. PIP2 -> PIP3
26. PIP3 -> PDPK1
27. PDPK1 -> (AKT1 {P at Thr308, P at Ser473}, AKT2 {P at Thr309}, AKT3 {P at Thr305})
28. (AKT1 {P at Thr308, P at Ser473}, AKT2 {P at Thr309}, AKT3 {P at Thr305}) -| MDM2 {P at Ser186, P at Ser166, P at Ser188}
29. (AKT1 {P at Thr308, P at Ser473}, AKT2 {P at Thr309}, AKT3 {P at Thr305}) -> MTOR {P at Ser2448}
30. MDM2 {P at Ser186, P at Ser166, P at Ser188} -| p53
31. MTOR {P at Ser2448} -> (AKT1 {P at Thr308, P at Ser473}, AKT2 {P at Thr309}, AKT3 {P at Thr305})
32. MTOR {P at Ser2448} -> RPS6KB1 {P at Thr412, P at Ser394}
33. MTOR {P at Ser2448} -| EIF4EBP1 {P at Ser65, P at Thr37, P at Thr70, P at Thr46}
34. EGFR -> (CRK, CRKL {P at Tyr132})
35. EGFR -> NCK1 (dashed line)
36. EGFR -> Shc (SHC2, SHC3, SHC4, SHC1 {P at Tyr427, P at Tyr350, P at Tyr349})
37. (CRK, CRKL {P at Tyr132}) -> (ABL1, ABL2)
38. NCK1 -> (PAK4, PAK1, PAK2, PAK3, PAK5, PAK6, BUB1B-PAK6)
39. (PAK4, PAK1, PAK2, PAK3, PAK5, PAK6, BUB1B-PAK6) -> (MAP2K7, MAP2K4) (dashed line)
40. (MAP2K7, MAP2K4) -> (MAPK10, MAPK8 {P at Tyr185, P at Thr183}, MAPK9 {P at Ser407, P at Thr404, P at Thr183, P at Tyr185})
41. (MAPK10, MAPK8 {P at Tyr185, P at Thr183}, MAPK9 {P at Ser407, P at Thr404, P at Thr183, P at Tyr185}) -> (JUN {P at Ser63, P at Ser73}, ELK1)
42. (JUN {P at Ser63, P at Ser73}, ELK1) -> DNA [nucleus]
43. Shc (SHC2, SHC3, SHC4, SHC1 {P at Tyr427, P at Tyr350, P at Tyr349}) -> GRB2
44. GRB2 -> (SOS1, SOS2)
45. (SOS1, SOS2) -> (H-RAS, KRAS, N-RAS)
46. (H-RAS, KRAS, N-RAS) -> (ARAF, BRAF, RAF1 {P at Thr491})
47. (ARAF, BRAF, RAF1 {P at Thr491}) -> (MAP2K1 {P at Ser222, P at Ser218}, MAP2K2 {P at Ser222, P at Ser226})
48. (MAP2K1 {P at Ser222, P at Ser218}, MAP2K2 {P at Ser222, P at Ser226}) -> (MAPK3 {P at Thr185, P at Tyr187}, MAPK3 {P at Thr202, P at Tyr204})
49. (MAPK3 {P at Thr185, P at Tyr187}, MAPK3 {P at Thr202, P at Tyr204}) -> (ELK1 {P at Ser383, P at Ser389}, MYC {P at Thr58, P at Ser62})
50. (MAPK3 {P at Thr185, P at Tyr187}, MAPK3 {P at Thr202, P at Tyr204}) -| BCL2L11 {P at Ser87, P at Ser69}
51. (MAPK3 {P at Thr185, P at Tyr187}, MAPK3 {P at Thr202, P at Tyr204}) -| BAD {P at Ser99}
52. (ELK1 {P at Ser383, P at Ser389}, MYC {P at Thr58, P at Ser62}) -> DNA [nucleus]
53. (AREG, TGFA, EGF) binds 2xEGFR complex
54. (AREG, TGFA, EGF) binds ERBB2:EGFR complex
55. EGFR -> (PIK3CA, PIK3R3, PIK3R2 {P at Tyr605, P at Ser608}, PIK3R1, PIK3CD {P at Tyr524, P at Ser1039}, PIK3CB {P at Ser1070})
56. Activation by ErbB2 overexpression (cancers) -> 2xERBB2 complex (dashed line)
57. gga-mir-21 -| ERBB2 (PMID 19419954)
58. gga-mir-21 -| 2xERBB2 complex (PMID 19419954)
59. ERBB2 -> Shc (SHC2, SHC3, SHC4, SHC1 {P at Tyr427, P at Tyr350, P at Tyr349})
60. ERBB2 -> GRB2
61. (BTC, EREG, HBEGF) binds 2xEGFR complex
62. (BTC, EREG, HBEGF) binds ERBB2:EGFR complex
63. (BTC, EREG, HBEGF) binds 2xERBB4 complex
64. (BTC, EREG, HBEGF) binds ERBB4:ERBB2 complex
65. (NRG1, NRG2) binds 2xERBB3 complex
66. (NRG1, NRG2) binds ERBB3:ERBB2 complex
67. (NRG1, NRG2) binds 2xERBB4 complex
68. (NRG1, NRG2) binds ERBB4:ERBB2 complex
69. 2xERBB3 complex -> No signaling (dashed line)
70. ERBB3 -> (PIK3CA, PIK3R3, PIK3R2 {P at Tyr605, P at Ser608}, PIK3R1, PIK3CD {P at Tyr524, P at Ser1039}, PIK3CB {P at Ser1070})
71. ERBB4 -> Shc (SHC2, SHC3, SHC4, SHC1 {P at Tyr427, P at Tyr350, P at Tyr349})
72. ERBB4 -> GRB2
73. ERBB4 -> (PIK3CA, PIK3R3, PIK3R2 {P at Tyr605, P at Ser608}, PIK3R1, PIK3CD {P at Tyr524, P at Ser1039}, PIK3CB {P at Ser1070})
74. (NRG4, NRG3) binds 2xERBB4 complex
75. (NRG4, NRG3) binds ERBB4:ERBB2 complex
76. AKT1 {P at Thr308, P at Ser473} -| BCL2L11 {P at Ser87, P at Ser69}
77. AKT1 {P at Thr308, P at Ser473} -| BAD {P at Ser99}
78. AKT1 {P at Thr308, P at Ser473} -| GSK3B {P at Ser9}
79. AKT1 {P at Thr308, P at Ser473} -| CDKN1A {P at Ser146, P at Thr145}
80. GSK3B {P at Ser9} -| (MYC {P at Thr58}, CCND1 {P at Thr286})
81. gga-mir-21 -| MYC {P at Thr58} (PMID 19419954)
82. ERBB4 -> STAT5A
83. STAT5A -> DNA [nucleus]

Genes and proteins (84): PIK3CA, MAPK10, RPS6KB2, AKT1, AKT2, SHC2, PLCG2, GSK3B, NRG4, MDM2, PIK3R3, ERBB4, AKT3, PLCG1, BTC, MAPK8, ERBB3, NRG1, EGFR, ERBB2, MYC, AREG, GAB1, TGFA, SOS1, SRC, BCL2L11, GRB2, NRG3, gga-mir-21, EREG, CDKN1A, JUN, HBEGF, EGF, EIF4EBP1, CRK, PRKCA, CDKN1B, CAMK2A, PDPK1, MTOR, H-RAS, STAT5A, KRAS, CBL, CCND1, PAK4, NCK1, MAP2K7, PTK2, ABL1, NRG2, FOXO1, CAMK2B, CAMK2D, CAMK2G, PRKCB, CBLB, CRKL, ABL2, PAK1, PAK2, PAK3, PAK5, PAK6, BUB1B-PAK6, MAP2K4, MAPK9, SHC3, SHC4, SHC1, SOS2, N-RAS, PIK3R2, PIK3R1, PIK3CD, PIK3CB, RPS6KB1, BRAF, RAF1, MAP2K1, MAPK3, MAP2K2

Metabolites: IP3, PIP3, Ca²⁺, Diacylglycerol, PIP2

Linked pathways: Cell Cycle; Calcium Signaling Pathway; MAPK Signaling Pathway; Apoptosis; mTor Signaling Pathway
Diagram labels: CaMK2; Pancreatic Cancer; PLC-gamma; Non-small cell lung cancer; PKC; Proliferation; Survival; (HER2/ Neu); Angiogenesis; JNK; Nck; JNKK; Adhesion; Ras; Raf; ERK; MEK; Sos; Migration / Invasion; Differentiation; Cell survival; PI3K; Colon cancer; PKB/Akt; Metabolism; Glioma; Cell cycle progression; Endometrial cancer; Protein synthesis
Literature for components:
- KRAS: PMID 20573930
References:
- Marmor MD et al. (2004) Signal transduction and oncogenesis by ErbB/HER receptors. Int J Radiat Oncol Biol Phys. PMID 14967450
- Olayioye MA et al. (2000) The ErbB signaling network: receptor heterodimerization in development and cancer. EMBO J. PMID 10880430
- Citri A et al. (2006) EGF-ERBB signalling: towards the systems level. Nat Rev Mol Cell Biol. PMID 16829981
- Hornbeck PV et al. (2015) PhosphoSitePlus, 2014: mutations, PTMs and recalibrations. Nucleic Acids Res. PMID 25514926
- Yarden Y et al. (2001) Untangling the ErbB signalling network. Nat Rev Mol Cell Biol. PMID 11252954
- Normanno N et al. (2006) Epidermal growth factor receptor (EGFR) signaling in cancer. Gene. PMID 16377102
- McCarty JH (1998) The Nck SH2/SH3 adaptor protein: a regulator of multiple intracellular signal transduction events. Bioessays. PMID 9872057
- Huang TH et al. (2009) Up-regulation of miR-21 by HER2/neu signaling promotes cell invasion. J Biol Chem. PMID 19419954
- Liang J et al. (2003) Multiple roles of the PI3K/PKB (Akt) pathway in cell cycle progression. Cell Cycle. PMID 12851486
- Muthuswamy SK et al. (1999) Controlled dimerization of ErbB receptors provides evidence for differential signaling by homo- and heterodimers. Mol Cell Biol. PMID 10490623
- Scaltriti M et al. (2006) The epidermal growth factor receptor pathway: a model for targeted therapy. Clin Cancer Res. PMID 17000658
- Hashimoto Y et al. (1998) Phosphorylation of CrkII adaptor protein at tyrosine 221 by epidermal growth factor receptor. J Biol Chem. PMID 9642287
- Clark DE et al. (2005) ERBB4/HER4 potentiates STAT5A transcriptional activity by regulating novel STAT5A serine phosphorylation events. J Biol Chem. PMID 15863494
- Schulze WX et al. (2005) Phosphotyrosine interactome of the ErbB-receptor kinase family. Mol Syst Biol. PMID 16729043
- Holbro T et al. (2004) ErbB receptors: directing key signaling networks throughout life. Annu Rev Pharmacol Toxicol. PMID 14744244
- Ryan DP et al. (2010) Case records of the Massachusetts General Hospital. Case 19-2010. A 35-year-old man with adenocarcinoma of the cecum. N Engl J Med. PMID 20573930
- Oda K et al. (2005) A comprehensive pathway map of epidermal growth factor receptor signaling. Mol Syst Biol. PMID 16729045
- Hynes NE et al. (2005) ERBB receptors and cancer: the complexity of targeted inhibitors. Nat Rev Cancer. PMID 15864276